MapMan bin: Cell division > meiotic recombination > meiotic crossover > class I interference-sensitive crossover pathway > accessory scaffold protein (SPO22/ZIP4)
Species: Chenopodium quinoa
Database: MapMan bin assignment (MapMan store resource 546)
Identifier: 13.3.5.1.7
Parent bin: Cell division > meiotic recombination > meiotic crossover > class I interference-sensitive crossover pathway

Genes assigned to this bin (2):
- aur62008065-ra
- aur62028642-ra
